Organism: Leersia perrieri
Source: PlantRegMap
Method: promoter motif matches that lie in conserved elements or pass the FunTFBS conservation filter

Targets with a functional binding site (FunTFBS) (21):
EPlLPEG00000001919, LPERR01G24540, LPERR02G26070, LPERR02G26440, LPERR03G02070, LPERR03G18320, LPERR03G24720, LPERR03G27580, LPERR04G19770, LPERR05G00150, LPERR05G17300, LPERR07G16420, LPERR07G23490, LPERR08G12740, LPERR09G02040, LPERR09G05410, LPERR10G02730, LPERR10G04660, LPERR10G10890, LPERR11G19040, LPERR12G13700

Targets with a motif in a conserved element (66):
EPlLPEG00000000056, EPlLPEG00000000059, EPlLPEG00000000073, EPlLPEG00000000087, EPlLPEG00000000098, EPlLPEG00000000262, EPlLPEG00000000639, EPlLPEG00000000666, EPlLPEG00000000667, EPlLPEG00000000668, EPlLPEG00000001149, EPlLPEG00000001197, EPlLPEG00000001204, EPlLPEG00000001415, EPlLPEG00000001931, LPERR01G03320, LPERR01G04670, LPERR01G07040, LPERR01G29350, LPERR01G29480, LPERR01G35600, LPERR01G39540, LPERR02G10780, LPERR02G10860, LPERR02G11270,
LPERR02G26820, LPERR02G29970, LPERR02G31030, LPERR03G00860, LPERR03G04520, LPERR03G07450, LPERR03G09320, LPERR03G09480, LPERR03G10050, LPERR03G34230, LPERR04G01230, LPERR04G11160, LPERR04G19060, LPERR04G21100, LPERR05G01780, LPERR05G04460, LPERR05G05640, LPERR05G14420, LPERR05G17510, LPERR06G01020, LPERR07G09890, LPERR07G09920, LPERR07G18590, LPERR08G01210, LPERR08G05640,
LPERR08G06950, LPERR08G13720, LPERR09G02730, LPERR09G06870, LPERR09G07320, LPERR09G09400, LPERR09G10520, LPERR09G16390, LPERR10G08640, LPERR10G08990, LPERR11G07390, LPERR11G10250, LPERR11G12470, LPERR11G13730, LPERR11G17510, LPERR12G13900

Regulon: LPERR01G26240 targets
